AGORA2 Dorea longicatena ERR1022324: Thiamine metabolism
Organism: Dorea longicatena ERR1022324
9 reactions and 13 genes.

reaction | equation | compartment | EC | gene rule | PMID
AHMMPS: 4-amino-5-hydroxymethyl-2-methylpyrimidine synthetase | 5-amino-1-(5-phospho-D-ribosyl)imidazole + H2O → 4-Amino-5-hydroxymethyl-2-methylpyrimidine + glycolaldehyde + 0.5 O2 + phosphate | cytosol | - | ERR1022324.contigs.RAST.CDS.2354 | -
HMPK1: hydroxymethylpyrimidine kinase (ATP) | 4-Amino-5-hydroxymethyl-2-methylpyrimidine + ATP → 4-Amino-2-methyl-5-phosphomethylpyrimidine + ADP + H+ | cytosol | 2.7.1.49 | ERR1022324.contigs.RAST.CDS.8 | -
PMPK: phosphomethylpyrimidine kinase | 4-Amino-2-methyl-5-phosphomethylpyrimidine + ATP → 2-Methyl-4-amino-5-hydroxymethylpyrimidine diphosphate + ADP | cytosol | 2.7.4.7 | ERR1022324.contigs.RAST.CDS.8 | -
TMPPP: thiamine-phosphate diphosphorylase | 2-Methyl-4-amino-5-hydroxymethylpyrimidine diphosphate + 4-Methyl-5-(2-phosphoethyl)-thiazole + H+ → Diphosphate + Thiamin monophosphate | cytosol | 2.5.1.3 | ERR1022324.contigs.RAST.CDS.7 | -
TMPK: thiamine-phosphate kinase | ATP + Thiamin monophosphate → ADP + Thiamine diphosphate | cytosol | 2.7.4.16 | ERR1022324.contigs.RAST.CDS.1910 | -
AMPMS2: 4-amino-2-methyl-5-phosphomethylpyrimidine synthetase | 5-amino-1-(5-phospho-D-ribosyl)imidazole + H2O + NAD+ → 4-Amino-2-methyl-5-phosphomethylpyrimidine + 2 Formate + 3 H+ + NADH | cytosol | - | - | -
HETZK: hydroxyethylthiazole kinase | 4-Methyl-5-(2-hydroxyethyl)-thiazole + ATP → 4-Methyl-5-(2-phosphoethyl)-thiazole + ADP + H+ | cytosol | 2.7.1.50 | ERR1022324.contigs.RAST.CDS.6 | -
THZPSN: thiazole phosphate synthesis | ATP + L-cysteine + 1-deoxy-D-xylulose 5-phosphate + L-tyrosine → 4-Hydroxy-benzyl alcohol + 4-Methyl-5-(2-phosphoethyl)-thiazole + L-alanine + AMP + CO2 + H2O + H+ + Diphosphate | cytosol | - | ERR1022324.contigs.RAST.CDS.2408 and ERR1022324.contigs.RAST.CDS.2407 and unknown gene and ERR1022324.contigs.RAST.CDS.2406 and (ERR1022324.contigs.RAST.CDS.1140 or ERR1022324.contigs.RAST.CDS.858 or ERR1022324.contigs.RAST.CDS.1378 or ERR1022324.contigs.RAST.CDS.1690) and unknown gene | -
TMDPK: Thiamin Pyrophosphokinase (Ec 2.7.6.2) | ATP + Thiamin → AMP + H+ + Thiamine diphosphate | cytosol | 2.7.6.2 | ERR1022324.contigs.RAST.CDS.984 | -